# RNA biosynthesis > RNA polymerase II-dependent transcription > transcription initiation > TFIIa basal transcription factor heterodimer > large subunit

Organism: Oropetium thomaeum
Source: MapMan bin assignment (PLAZA 5.0)

Genes assigned to this bin (1):
- Ot_Chr2_g15900

Identifier: 15.3.3.1.1
Parent bin: RNA biosynthesis > RNA polymerase II-dependent transcription > transcription initiation > TFIIa basal transcription factor heterodimer
